Organism: Chloracidobacterium thermophilum B, genome GCF_000226295.1 (Acidobacteriota); 15 of 15 orthologous groups of one pathway present.

- AccA, Acetyl-CoA carboxylase alpha subunit (COG0825; EC 6.4.1.2): CABTHER_RS01435 (WP_014098795.1, 326 aa)
- AccB, Biotin carboxyl carrier protein (COG0511): CABTHER_RS16560 (WP_041569139.1, 161 aa)
- AccC, Biotin carboxylase (COG0439; EC 6.3.4.14): CABTHER_RS09850 (WP_014100492.1, 405 aa), CABTHER_RS11975 (WP_041570099.1, 403 aa)
- AccD, Acetyl-CoA carboxylase beta subunit (COG0777; EC 6.4.1.2): CABTHER_RS02595 (WP_014099019.1, 282 aa)
- FabD, Malonyl CoA-acyl carrier protein transacylase (COG0331; EC 2.3.1.39): CABTHER_RS09765 (WP_014100475.1, 310 aa)
- FabH, 3-oxoacyl-[acyl-carrier-protein] synthase III (COG0332; EC 2.3.1.41;EC 2.3.1.180): CABTHER_RS08025 (WP_041569747.1, 328 aa), CABTHER_RS12405 (WP_014101002.1, 333 aa)
- FabG, 3-oxoacyl-[acyl-carrier-protein] reductase (COG1028; EC 1.1.1.100): CABTHER_RS01595 (WP_014098826.1, 238 aa), CABTHER_RS02275 (WP_014098957.1, 255 aa), CABTHER_RS02735 (WP_014099046.1, 283 aa), CABTHER_RS06035 (WP_014099720.1, 252 aa), CABTHER_RS08240 (WP_014100164.1, 252 aa), CABTHER_RS10015 (WP_014100524.1, 275 aa), CABTHER_RS11490 (WP_014100817.1, 235 aa), CABTHER_RS11615 (WP_014100843.1, 287 aa), CABTHER_RS11675 (WP_014100855.1, 253 aa), CABTHER_RS11905 (WP_041570096.1, 1216 aa), CABTHER_RS12890 (WP_041569983.1, 259 aa), CABTHER_RS14465 (WP_014101420.1, 249 aa), CABTHER_RS14675 (WP_014101462.1, 273 aa)
- FabA, 3-hydroxymyristoyl/3-hydroxydecanoyl-[acyl carrier protein] dehydratase (COG0764; EC 4.2.1.59): CABTHER_RS05545 (WP_014099619.1, 152 aa)
- FabI, Enoyl-[acyl-carrier-protein] reductase (COG0623; EC 1.3.1.9): CABTHER_RS03855 (WP_014099277.1, 261 aa)
- FabB, 3-oxoacyl-[acyl-carrier-protein] synthase (COG0304; EC 2.3.1.41): CABTHER_RS07700 (WP_014100052.1, 411 aa), CABTHER_RS08975 (WP_014100313.1, 421 aa)
- PaaJ, Acetyl-CoA acetyltransferase (COG0183; EC 2.3.1.9): CABTHER_RS07260 (WP_014099963.1, 396 aa), CABTHER_RS09100 (WP_014100339.1, 393 aa), CABTHER_RS13885 (WP_014101305.1, 402 aa)
- FadB, 3-hydroxyacyl-CoA dehydrogenase (COG1250; EC 1.1.1.35): CABTHER_RS01415 (WP_014098791.1, 280 aa), CABTHER_RS07250 (WP_041569136.1, 793 aa), CABTHER_RS11425 (WP_014100804.1, 297 aa), CABTHER_RS13890 (WP_014101306.1, 710 aa)
- CaiD, Enoyl-CoA hydratase/carnithine racemase (COG1024; EC 4.2.1.17;EC 4.2.1.149): CABTHER_RS03650 (WP_014099232.1, 257 aa), CABTHER_RS06590 (WP_014099829.1, 255 aa), CABTHER_RS07250 (WP_041569136.1, 793 aa), CABTHER_RS07785 (WP_148263984.1, 256 aa), CABTHER_RS09895 (WP_014100501.1, 258 aa), CABTHER_RS11630 (WP_014100845.1, 263 aa), CABTHER_RS13890 (WP_014101306.1, 710 aa), CABTHER_RS14085 (WP_014101346.1, 1041 aa), CABTHER_RS14245 (WP_014101376.1, 321 aa)
- CaiA, Acyl-CoA dehydrogenase (COG1960; EC 1.3.99.-): CABTHER_RS04105 (WP_014099327.1, 393 aa), CABTHER_RS05185 (WP_014099546.1, 389 aa), CABTHER_RS07270 (WP_041569137.1, 606 aa), CABTHER_RS09265 (WP_014100372.1, 394 aa), CABTHER_RS09555 (WP_014100432.1, 381 aa), CABTHER_RS11915 (WP_014100903.1, 414 aa)
- AcpP, Acyl carrier protein (COG0236): CABTHER_RS07695 (WP_041569722.1, 80 aa)

Pathway or system: Fatty acids biosynthesis.
